superpathway of geranylgeranyl diphosphate biosynthesis II (via MEP)

Organism: Aquilegia coerulea
Source: AcoeruleaCyc enzyme list, placed on PMN pathways by enzyme name (computationally predicted pathway/genome database)

Identifier: PWY-5121
Synonyms: GGPP biosynthesis II (plastidic)
Pathway class: Diterpenoid Biosynthesis; Geranylgeranyl Diphosphate Biosynthesis
Sub-pathways: geranylgeranyl diphosphate biosynthesis; trans, trans-farnesyl diphosphate biosynthesis; methylerythritol phosphate pathway I
Evidence in the reference record: computational

Summary (from the reference record of this pathway):
Geranylgeranyl diphosphate (also known as geranylgeranyl pyrophosphate, or GGPP) is a crucial compound involved in the biosynthesis of a number of classes of metabolites and geranylgeranyl diphosphate is also used in posttranslational modifications of proteins (geranylgeranylation) which is important for membrane adhesion as well as the function of some proteins [PMID 11500541, 16183844]. In Arabidopsis, GGPP can be made in the cytosol, via mevalonate (shown in superpathway of geranylgeranyldiphosphate biosynthesis I (via mevalonate)) or in the plastid, via MEP, (depicted in this pathway). The GGPP made in these different locations has different fates. In plants, cytosolic GGPP is mainly used in the geranylgeranylation of proteins [PMID 12427975]. The GGPP synthesized in the plastids is an intermediate in the biosynthesis of essentail compounds such as chlorophylls, carotenoids, tocopherols, plastoquinones, and gibberellins [PMID 12427975], as well as a variety of secondary metabolites. GGPP may be synthesized from (2E,6E)-farnesyl diphosphate either by dedicated enzymes, such as the farnesyltranstransferase of Saccharomyces cerevisiae S288C, or by the action of polyprenyl transferases such as the solanesyl diphosphate synthase from Rhodobacter capsulatus or octaprenyl diphosphate synthase from Escherichia coli K12. It should be noted that the building blocks for (2E,6E)-farnesyl diphosphate are synthesized in different organisms by different pathways. While most eukaryotes and some bacteria use the mevalonate pathway I, most bacteria, as well as green algae utilize the methylerythritol phosphate pathway I (as described in the two superpathways superpathway of geranylgeranyldiphosphate biosynthesis I (via mevalonate) and superpathway of geranylgeranyl diphosphate biosynthesis II (via MEP)).

Reactions in order:
[trans, trans-farnesyl diphosphate biosynthesis]
1. prenyl diphosphate <=> 3-methylbut-3-en-1-yl diphosphate (EC 5.3.3.2; IPPISOM-RXN)
   enzyme: isopentenyl-diphosphate Delta-isomerase, encoded by Aqcoe2G421100, Aqcoe7G259800
2. prenyl diphosphate + 3-methylbut-3-en-1-yl diphosphate => geranyl diphosphate + diphosphate (EC 2.5.1.1; GPPSYN-RXN)
   enzyme: geranyl diphosphate synthase, encoded by Aqcoe5G161800
3. geranyl diphosphate + 3-methylbut-3-en-1-yl diphosphate => (2E,6E)-farnesyl diphosphate + diphosphate (EC 2.5.1.10; FPPSYN-RXN)
   enzyme: farnesyl diphosphate synthase, encoded by Aqcoe6G131600, Aqcoe7G409100
   follows step 1
[geranylgeranyl diphosphate biosynthesis]
4. (2E,6E)-farnesyl diphosphate + 3-methylbut-3-en-1-yl diphosphate => geranylgeranyl diphosphate + diphosphate (EC 2.5.1.29; FARNESYLTRANSTRANSFERASE-RXN)
   enzyme: geranylgeranyl diphosphate synthase, encoded by Aqcoe5G199300, Aqcoe5G199000, Aqcoe5G199100, Aqcoe2G421200, Aqcoe6G294700, Aqcoe5G206600, Aqcoe5G206400, Aqcoe3G004500, Aqcoe6G086100, Aqcoe6G110800, Aqcoe1G232600, Aqcoe1G232500
[methylerythritol phosphate pathway I]
5. H+ + pyruvate + D-glyceraldehyde 3-phosphate => 1-deoxy-D-xylulose 5-phosphate + CO2 (EC 2.2.1.7; DXS-RXN)
   enzyme: 1-deoxy-D-xylulose-5-phosphate synthase, encoded by Aqcoe2G082300, Aqcoe2G318400, Aqcoe6G089700, Aqcoe7G210800
6. 1-deoxy-D-xylulose 5-phosphate + NADPH + H+ => 2-C-methyl-D-erythritol 4-phosphate + NADP+ (EC 1.1.1.267; DXPREDISOM-RXN)
   enzyme: 1-deoxy-D-xylulose 5-phosphate reductoisomerase, encoded by Aqcoe6G089700, Aqcoe3G290500
7. H+ + 2-C-methyl-D-erythritol 4-phosphate + CTP => 4-(cytidine 5'-diphospho)-2-C-methyl-D-erythritol + diphosphate (EC 2.7.7.60; 2.7.7.60-RXN)
   enzyme: 2-C-methyl-D-erythritol 4-phosphate cytidylyltransferase, encoded by Aqcoe1G221300
8. 4-(cytidine 5'-diphospho)-2-C-methyl-D-erythritol + ATP => H+ + 2-phospho-4-(cytidine 5'-diphospho)-2-C-methyl-D-erythritol + ADP (EC 2.7.1.148; 2.7.1.148-RXN)
   enzyme: 4-(cytidine 5'-diphospho)-2-C-methyl-D-erythritol kinase, encoded by Aqcoe1G005400
9. 2-phospho-4-(cytidine 5'-diphospho)-2-C-methyl-D-erythritol => 2-C-methyl-D-erythritol-2,4-cyclodiphosphate + CMP (EC 4.6.1.12; RXN0-302)
   enzyme: 2-C-methyl-D-erythritol 2,4-cyclodiphosphate synthase, encoded by Aqcoe7G021500
10. 2-C-methyl-D-erythritol-2,4-cyclodiphosphate + a reduced flavodoxin => (E)-4-hydroxy-3-methylbut-2-en-1-yl diphosphate + an oxidized flavodoxin + H2O + H+ (EC 1.17.7.3; RXN-15878)
   no enzyme is linked to this step in the database
11. (E)-4-hydroxy-3-methylbut-2-en-1-yl diphosphate + 2 reduced ferredoxin [iron-sulfur] cluster + 2 H+ => 3-methylbut-3-en-1-yl diphosphate + 2 oxidized ferredoxin [iron-sulfur] cluster + H2O (EC 1.17.7.4; ISPH2-RXN)
   enzyme: isopentenyl-diphosphate:NAD(P)+ oxidoreductase, encoded by Aqcoe5G200900
12. (E)-4-hydroxy-3-methylbut-2-en-1-yl diphosphate + 2 reduced ferredoxin [iron-sulfur] cluster + 2 H+ => prenyl diphosphate + 2 oxidized ferredoxin [iron-sulfur] cluster + H2O (EC 1.17.7.4; RXN0-884)
   enzyme: dimethylallyl-diphosphate:NAD(P)+ oxidoreductase, encoded by Aqcoe5G200900
   follows step 10

Genes (26): Aqcoe2G421100, Aqcoe7G259800, Aqcoe5G161800, Aqcoe6G131600, Aqcoe7G409100, Aqcoe5G199300, Aqcoe5G199000, Aqcoe5G199100, Aqcoe2G421200, Aqcoe6G294700, Aqcoe5G206600, Aqcoe5G206400, Aqcoe3G004500, Aqcoe6G086100, Aqcoe6G110800, Aqcoe1G232600, Aqcoe1G232500, Aqcoe2G082300, Aqcoe2G318400, Aqcoe6G089700, Aqcoe7G210800, Aqcoe3G290500, Aqcoe1G221300, Aqcoe1G005400, Aqcoe7G021500, Aqcoe5G200900
